Organism: Cyclobacterium lianum. Proteins placed by automatic annotation (unreviewed entries).

Other members. Genes: SAMN04488057_108151 (A0A1M7PF89)

Pathway: UDP-alpha-D-xylose biosynthesis (nucleotide-sugar biosynthesis) in Cyclobacterium lianum.
